# Protein degradation > peptide tagging > Ubiquitin (UBQ)-anchor addition (ubiquitylation) > UBQ-ligase E3 activities > Cullin-based ubiquitylation complexes > SKP1-CUL1-FBX (SCF) E3 ligase complexes > SKP1/ASK1 target protein binding component

Organism: Arabidopsis thaliana
Source: MapMan bin assignment (Mercator4 X4, Ensembl Plants 39)

Genes assigned to this bin (19):
- SK11 (SKP1-like 11)
- SK5 (SKP1-like 5)
- MEO (E3 ubiquitin ligase SCF complex subunit SKP1/ASK1 family protein)
- SK10 (SKP1-like 10)
- SK7 (SKP1-like 7)
- SK15 (SKP1-like 15)
- SK14 (SKP1-like 14)
- SK4 (SKP1-like 4)
- SK21 (SKP1-like 21)
- SK9 (SKP1-like 9)
- SK20 (SKP1-like 20)
- SK12 (SKP1-like 12)
- SK3 (SKP1-like 3)
- SK6 (SKP1-like 6)
- SK18 (E3 ubiquitin ligase SCF complex subunit SKP1/ASK1 family protein)
- SK8 (SKP1-like 8)
- SK13
- SK19 (SKP1-like 19)
- SK16 (SKP1-like 16)

Identifier: 19.4.1.5.4.1.1
Parent bin: Protein degradation > peptide tagging > Ubiquitin (UBQ)-anchor addition (ubiquitylation) > UBQ-ligase E3 activities > Cullin-based ubiquitylation complexes > SKP1-CUL1-FBX (SCF) E3 ligase complexes
